A KEGG organism pathway
Organism: Burkholderia cepacia DDS 7H-2 (Prokaryotes > Bacteria > Betaproteobacteria > Burkholderia)
The steps and any description are KEGG's general ones. This genome's genes are matched to them by orthology.

[Reaction sequence 1]
Step 1: L-Aspartate => 4-Phospho-L-aspartate. ATP + L-Aspartate <=> ADP + 4-Phospho-L-aspartate (R00480, EC 2.7.2.4). Catalysed by aspartate kinase: DM42_3013.
Step 2: 4-Phospho-L-aspartate => L-Aspartate 4-semialdehyde. L-Aspartate 4-semialdehyde + Orthophosphate + NADP+ <=> 4-Phospho-L-aspartate + NADPH + H+ (R02291, EC 1.2.1.11). Catalysed by aspartate-semialdehyde dehydrogenase: asd (DM42_4100).
Step 3: L-Aspartate 4-semialdehyde => (2S,4S)-4-Hydroxy-2,3,4,5-tetrahydrodipicolinate. L-Aspartate 4-semialdehyde + Pyruvate <=> (2S,4S)-4-Hydroxy-2,3,4,5-tetrahydrodipicolinate + H2O (R10147, EC 4.3.3.7). Catalysed by 4-hydroxy-tetrahydrodipicolinate synthase: dapA (DM42_2117), dapA (DM42_2993), DM42_5219, dapA (DM42_6448), DM42_6575.
Step 4: (2S,4S)-4-Hydroxy-2,3,4,5-tetrahydrodipicolinate => 2,3,4,5-Tetrahydrodipicolinate. 2,3,4,5-Tetrahydrodipicolinate + NAD+ + H2O <=> (2S,4S)-4-Hydroxy-2,3,4,5-tetrahydrodipicolinate + NADH + H+ (R04198, EC 1.17.1.8). Catalysed by 4-hydroxy-tetrahydrodipicolinate reductase: dapB (DM42_1192), DM42_6003. Alternatively: 2,3,4,5-Tetrahydrodipicolinate + NADP+ + H2O <=> (2S,4S)-4-Hydroxy-2,3,4,5-tetrahydrodipicolinate + NADPH + H+ (R04199, EC 1.17.1.8). Catalysed by 4-hydroxy-tetrahydrodipicolinate reductase: dapB, DM42_6003.
Step 5: 2,3,4,5-Tetrahydrodipicolinate => N-Succinyl-2-L-amino-6-oxoheptanedioate. Succinyl-CoA + 2,3,4,5-Tetrahydrodipicolinate + H2O <=> CoA + N-Succinyl-2-L-amino-6-oxoheptanedioate (R04365, EC 2.3.1.117). Catalysed by 2,3,4,5-tetrahydropyridine-2,6-dicarboxylate N-succinyltransferase: dapD (DM42_3069).
Step 6: N-Succinyl-2-L-amino-6-oxoheptanedioate <=> N-Succinyl-LL-2,6-diaminoheptanedioate. N-Succinyl-LL-2,6-diaminoheptanedioate + 2-Oxoglutarate <=> N-Succinyl-2-L-amino-6-oxoheptanedioate + L-Glutamate (R04475, EC 2.6.1.17). Catalysed by acetylornithine/N-succinyldiaminopimelate aminotransferase: argD (DM42_2576); N-succinyldiaminopimelate aminotransferase: dapC (DM42_3070).
Step 7: N-Succinyl-LL-2,6-diaminoheptanedioate => LL-2,6-Diaminoheptanedioate. N-Succinyl-LL-2,6-diaminoheptanedioate + H2O <=> Succinate + LL-2,6-Diaminoheptanedioate (R02734, EC 3.5.1.18). Catalysed by succinyl-diaminopimelate desuccinylase: dapE (DM42_3067).
Step 8: LL-2,6-Diaminoheptanedioate <=> meso-2,6-Diaminoheptanedioate (R02735, EC 5.1.1.7). Catalysed by diaminopimelate epimerase: dapF (DM42_1927), dapF (DM42_5235).
Step 9: meso-2,6-Diaminoheptanedioate => L-Lysine. meso-2,6-Diaminoheptanedioate <=> L-Lysine + CO2 (R00451, EC 4.1.1.20). Catalysed by diaminopimelate decarboxylase: DM42_4938, lysA (DM42_5924), DM42_6702.

[Further reactions]
2-Oxoadipate <=> L-2-Aminoadipate. L-2-Aminoadipate + 2-Oxoglutarate <=> 2-Oxoadipate + L-Glutamate (R01939, EC 2.6.1.39). Catalysed by 2-aminoadipate transaminase: DM42_2710, DM42_4568.
meso-2,6-Diaminoheptanedioate => UDP-N-acetylmuramoyl-L-alanyl-gamma-D-glutamyl-meso-2,6-diaminopimelate. ATP + UDP-N-acetylmuramoyl-L-alanyl-D-glutamate + meso-2,6-Diaminoheptanedioate <=> ADP + Orthophosphate + UDP-N-acetylmuramoyl-L-alanyl-gamma-D-glutamyl-meso-2,6-diaminopimelate (R02788, EC 6.3.2.13). Catalysed by UDP-N-acetylmuramoyl-L-alanyl-D-glutamate--2,6-diaminopimelate ligase: murE (DM42_1285).
UDP-N-acetylmuramoyl-L-alanyl-gamma-D-glutamyl-meso-2,6-diaminopimelate => UDP-N-acetylmuramoyl-L-alanyl-D-glutamyl-6-carboxy-L-lysyl-D-alanyl-D-alanine. ATP + UDP-N-acetylmuramoyl-L-alanyl-gamma-D-glutamyl-meso-2,6-diaminopimelate + D-Alanyl-D-alanine <=> ADP + Orthophosphate + UDP-N-acetylmuramoyl-L-alanyl-D-glutamyl-6-carboxy-L-lysyl-D-alanyl-D-alanine (R04617, EC 6.3.2.10). Catalysed by UDP-N-acetylmuramoyl-tripeptide--D-alanyl-D-alanine ligase: murF (DM42_1284).
L-Homoserine <=> L-Aspartate 4-semialdehyde. L-Homoserine + NAD+ <=> L-Aspartate 4-semialdehyde + NADH + H+ (R01773, EC 1.1.1.3). Catalysed by homoserine dehydrogenase: DM42_3246, DM42_6459.
L-Homoserine <=> L-Aspartate 4-semialdehyde. L-Homoserine + NADP+ <=> L-Aspartate 4-semialdehyde + NADPH + H+ (R01775, EC 1.1.1.3). Catalysed by homoserine dehydrogenase: DM42_3246, DM42_6459.

The pathway described above: Lysine biosynthesis - Burkholderia cepacia DDS 7H-2
KEGG pathway bced00300
Class: Metabolism > Amino acid metabolism

[Modules complete in this genome]
Lysine biosynthesis, succinyl-DAP pathway, aspartate => lysine (M00016)
